Ubiquinone biosynthesis in Mixta gaviniae DSM 22758

Genome GCF_002953195.1 (Gammaproteobacteria); 7 of 9 orthologous groups present.

- UbiC, Chorismate lyase (COG3161; EC 4.1.3.40): C2E15_RS19745 (WP_104958800.1, 175 aa)
  chorismate = 4-hydroxybenzoate + pyruvate
- UbiA, 4-hydroxybenzoate polyprenyltransferase (COG0382; EC 2.5.1.39): C2E15_RS19740 (WP_281257529.1, 296 aa)
  an all-trans-polyprenyl diphosphate + 4-hydroxybenzoate = a 4-hydroxy-3-(all-trans-polyprenyl)benzoate + diphosphate
- UbiD, 3-polyprenyl-4-hydroxybenzoate decarboxylase catalytic subunit (COG0043; EC 4.1.1.98): C2E15_RS10415 (WP_104957304.1, 475 aa), C2E15_RS20085 (WP_104959243.1, 494 aa)
  a 4-hydroxy-3-(all-trans-polyprenyl)benzoate + H(+) = a 2-(all-trans-polyprenyl)phenol + CO2
- UbiX, 3-polyprenyl-4-hydroxybenzoate decarboxylase partner subunit (COG0163; EC 2.5.1.129): C2E15_RS10410 (WP_104957303.1, 195 aa), C2E15_RS14585 (WP_104958017.1, 189 aa)
  dimethylallyl phosphate + FMNH2 = prenylated FMNH2 + phosphate
- UbiH, 2-polyprenyl-6-methoxyphenol hydroxylase (COG0654; EC 1.14.13.240): C2E15_RS06500 (WP_104956650.1, 390 aa), C2E15_RS10230 (WP_104957270.1, 385 aa), C2E15_RS17245 (WP_104958455.1, 399 aa), C2E15_RS17250 (WP_104958456.1, 392 aa)
  a 2-(all-trans-polyprenyl)phenol + NADPH + O2 + H(+) = a 3-(all-trans-polyprenyl)benzene-1,2-diol + NADP(+) + H2O
- AarF, Probable protein kinase of UbiI (COG0661): C2E15_RS20115 (WP_104958849.1, 545 aa)
- UbiG, 2-polyprenyl-6-hydroxyphenol methylase (COG2227; EC 2.1.1.222): C2E15_RS03055 (WP_104959058.1, 192 aa), C2E15_RS14265 (WP_104957960.1, 239 aa)
  a 3-(all-trans-polyprenyl)benzene-1,2-diol + S-adenosyl-L-methionine = a 2-methoxy-6-(all-trans-polyprenyl)phenol + S-adenosyl-L-homocysteine + H(+)
Not found in this genome: COQ7 (COG2941), COQ4 (COG5031)
